Carbohydrate-active enzymes of one genome, by CAZy family (locus or protein name [GenBank protein]).
Glycoside Hydrolases (GH) in 45 proteins; GlycosylTransferases (GT) in 39 proteins; Polysaccharide Lyases (PL) in 3 proteins; Carbohydrate Esterases (CE) in 8 proteins; Auxiliary Activitys (AA) in 1 proteins; Carbohydrate-Binding Modules (CBM) in 16 proteins

GH1
  BUN12_3000 [AZV91252.1]
  BUN12_1240 [AZV89500.1]
  BUN12_0486 [AZV88746.1]
  BUN12_3479 [AZV91723.1]
  BUN12_2952 [AZV91204.1]
GH3
  BUN12_3349 [AZV91601.1]
GH4
  BUN12_4020 [AZV92262.1]
  BUN12_2024 [AZV90278.1]
  BUN12_2938 [AZV91190.1]
GH11
  BUN12_1027 [AZV89287.1]
GH13
  BUN12_2161 [AZV90415.1]
  BUN12_3973 [AZV92215.1]
  BUN12_3427 [AZV91677.1]
  BUN12_0831 [AZV89091.1]
GH16
  BUN12_2985 [AZV91237.1]
GH23
  BUN12_0421 [AZV88685.1]
  BUN12_1190 [AZV89450.1]
  BUN12_3657 [AZV91901.1]
GH26
  BUN12_2955 [AZV91207.1]
GH30
  BUN12_1096 [AZV89356.1]
  BUN12_1239 [AZV89499.1]
GH32
  BUN12_2550 [AZV90802.1]
  BUN12_3138 [AZV91390.1]
  BUN12_2886 [AZV91138.1]
GH43
  BUN12_1897 [AZV90153.1]
  BUN12_3009 [AZV91261.1]
GH43+CBM6
  BUN12_1095 [AZV89355.1]
GH46
  BUN12_2299 [AZV90551.1]
GH51
  BUN12_1888 [AZV90144.1]
  BUN12_1867 [AZV90123.1]
GH53
  BUN12_0483 [AZV88743.1]
GH68
  BUN12_3137 [AZV91389.1]
GH73
  BUN12_2661 [AZV90913.1]
  BUN12_2090 [AZV90344.1]
  BUN12_0143 [AZV88407.1]
  BUN12_2309 [AZV90561.1]
GH126
  BUN12_3565 [AZV91809.1]
GH171
  BUN12_3348 [AZV91600.1]
GHnc
  BUN12_0028 [AZV88292.1]
  BUN12_2117 [AZV90371.1]
  BUN12_2311 [AZV90563.1]
  BUN12_0544 [AZV88804.1]
  BUN12_4023 [AZV92265.1]
GT1
  BUN12_1221 [AZV89481.1]
  BUN12_0500 [AZV88760.1]
GT2
  BUN12_0566 [AZV88826.1]
  BUN12_2530 [AZV90782.1]
  BUN12_2882 [AZV91134.1]
  BUN12_3922 [AZV92164.1]
  BUN12_3929 [AZV92171.1]
  BUN12_2527 [AZV90779.1]
  BUN12_2876 [AZV91128.1]
  BUN12_3568 [AZV91812.1]
  BUN12_0593 [AZV88853.1]
  BUN12_1266 [AZV89526.1]
  BUN12_2666 [AZV90918.1]
  BUN12_2641 [AZV90893.1]
  BUN12_2525 [AZV90777.1]
GT4
  BUN12_2531 [AZV90783.1]
  BUN12_2657 [AZV90909.1]
  BUN12_1356 [AZV89616.1]
  BUN12_3123 [AZV91375.1]
  BUN12_2645 [AZV90897.1]
  BUN12_2640 [AZV90892.1]
  BUN12_3126 [AZV91378.1]
  BUN12_2529 [AZV90781.1]
GT8
  BUN12_2928 [AZV91180.1]
GT26
  BUN12_2659 [AZV90911.1]
GT28
  BUN12_1301 [AZV89561.1]
  BUN12_0791 [AZV89051.1]
GT51
  BUN12_2826 [AZV91078.1]
  BUN12_1342 [AZV89602.1]
  BUN12_2183 [AZV90437.1]
  BUN12_0293 [AZV88557.1]
GT119
  BUN12_2897 [AZV91149.1]
  BUN12_0790 [AZV89050.1]
  BUN12_2738 [AZV90990.1]
  BUN12_0754 [AZV89014.1]
GT122
  BUN12_2528 [AZV90780.1]
GTnc
  BUN12_3923 [AZV92165.1]
  BUN12_2870 [AZV91122.1]
  BUN12_3921 [AZV92163.1]
PL1
  BUN12_2997 [AZV91249.1]
  BUN12_3939 [AZV92181.1]
PL9
  BUN12_2610 [AZV90862.1]
CE4
  BUN12_1683 [AZV89943.1]
  BUN12_0936 [AZV89196.1]
  BUN12_0249 [AZV88513.1]
  BUN12_3336 [AZV91588.1]
  BUN12_3994 [AZV92236.1]
CE7
  BUN12_3464 [AZV91708.1]
CE9
  BUN12_2589 [AZV90841.1]
CE14
  BUN12_1357 [AZV89617.1]
AA10
  BUN12_1144 [AZV89404.1]
CBM50
  BUN12_0545 [AZV88805.1]
  BUN12_1411 [AZV89671.1]
  BUN12_0675 [AZV88935.1]
  BUN12_0150 [AZV88414.1]
  BUN12_3820 [AZV92062.1]
  BUN12_0558 [AZV88818.1]
  BUN12_1801 [AZV90057.1]
  BUN12_0520 [AZV88780.1]
  BUN12_1829 [AZV90085.1]
CBM50+CBM50
  BUN12_1196 [AZV89456.1]
  BUN12_0228 [AZV88492.1]
CBM50+CBM50+CBM50+CBM50
  BUN12_1220 [AZV89480.1]
CBM50+CBM50+CBM50+CBM50+CBM50
  BUN12_0223 [AZV88487.1]
CBM50+CBM50+GH18
  BUN12_0603 [AZV88863.1]
  BUN12_3195 [AZV91447.1]

The entry described above is Bacillus amyloliquefaciens HK1.